# Protein processing in endoplasmic reticulum - Emergencia sp. JLR.KK010
KEGG pathway emj04141
Organism: Emergencia sp. JLR.KK010 (Prokaryotes > Bacteria > Clostridia > Emergencia)
Derived from the reference map by orthology, which does not show that the pathway is active here.
Only part of this genome's gene assignments is listed here.
Class: Genetic Information Processing > Folding, sorting and degradation

[Genes]
- htpG (V1225_07865): molecular chaperone HtpG [K04079]
